CDP-diacylglycerol biosynthesis in Gemmatirosa kalamazoonensis

Class: Phospholipid metabolism. Proteins placed by automatic annotation (unreviewed entries).

Sub-pathway: CDP-diacylglycerol from sn-glycerol 3-phosphate
Step 3 of 3: phosphatidate cytidylyltransferase (EC 2.7.7.41). Genes: J421_3407 (W0RIL5)
  a 1,2-diacyl-sn-glycero-3-phosphate + CTP + H(+) = a CDP-1,2-diacyl-sn-glycerol + diphosphate [RHEA:16229]
